Selenocysteinyl-tRNA(Sec) biosynthesis in Caballeronia humi

Class: Aminoacyl-tRNA biosynthesis. Proteins placed by automatic annotation (unreviewed entries).

Sub-pathway: L-seryl-tRNA(Sec) from L-serine and tRNA(Sec)
Step 1 of 1: serine--tRNA ligase (EC 6.1.1.11). Genes: serS (AWB65_00090, A0A158ETD1)
  tRNA(Ser) + L-serine + ATP = L-seryl-tRNA(Ser) + AMP + diphosphate + H(+) [RHEA:12292]
  tRNA(Sec) + L-serine + ATP = L-seryl-tRNA(Sec) + AMP + diphosphate + H(+) [RHEA:42580]

Sub-pathway: selenocysteinyl-tRNA(Sec) from L-seryl-tRNA(Sec) (bacterial route)
Step 1 of 1: L-seryl-tRNA(Sec) selenium transferase (EC 2.9.1.1). Genes: selA (AWB65_04745, A0A158IHD5)
  L-seryl-tRNA(Sec) + selenophosphate + H(+) = L-selenocysteinyl-tRNA(Sec) + phosphate [RHEA:22728]
